IMP biosynthesis via salvage pathway in Penicillium italicum

Class: Purine metabolism. Proteins placed by automatic annotation (unreviewed entries).

Other members. Genes: PITC_009720 (A0A0A2KKV2)
